α-amyrin biosynthesis

Organism: Aquilegia coerulea
Source: AcoeruleaCyc enzyme list, placed on PMN pathways by enzyme name (computationally predicted pathway/genome database)

Steps:
1. (3S)-2,3-epoxy-2,3-dihydrosqualene => α-amyrin (EC 5.4.99.40; RXN-8434)
   enzyme: alpha-amyrin synthase, encoded by Aqcoe4G282400

Genes (1): Aqcoe4G282400

Identifier: PWY-5377
Pathway class: Triterpenoid Biosynthesis
Evidence in the reference record: experimental
References: PMID 11247608

Summary (from the reference record of this pathway):
Thousands of nonsteroidal triterpenes have been identified, though functions for specific compounds remain to be determined. The triterpene α-amyrin is synthesized from oxidosqualene by a multifunctional 2,3-oxidosqualene-triterpene cyclase, β-amyrin synthase. This enzyme catalyzes the cyclization, rearrangement and deprotonation of oxidosqualene to simultaneously form the triterpene compounds α-amyrin, β-amyrin, and lupeol[PMID 11247608].
